A KEGG organism pathway
Organism: Yersinia aldovae (Prokaryotes > Bacteria > Enterobacteria > Yersinia)
Genes are placed on KEGG's reference pathway by orthology. The organism may not use every step.

Genes
  lacZ (AT01_57): beta-galactosidase [K01190; EC 3.2.1.23]
  chb (AT01_3771): chitobiase [K12373; EC 3.2.1.52]
  AT01_687: glycosyl hydrolases 2 family protein [K01192; EC 3.2.1.25]

The pathway described above: Other glycan degradation - Yersinia aldovae
KEGG pathway yal00511
Class: Metabolism > Glycan biosynthesis and metabolism
